Lanosterol biosynthesis in Steatornis caripensis

Class: Terpene metabolism. Proteins placed by automatic annotation (unreviewed entries).

Sub-pathway: lanosterol from farnesyl diphosphate
Step 1 of 3: squalene synthase (EC 2.5.1.21). Genes: Fdft1 (STECAR_R12645, A0A7K6WBK6)
  2 (2E,6E)-farnesyl diphosphate + NADH + H(+) = squalene + 2 diphosphate + NAD(+) [RHEA:32299]
  2 (2E,6E)-farnesyl diphosphate + NADPH + H(+) = squalene + 2 diphosphate + NADP(+) [RHEA:32295]
  presqualene diphosphate + NADPH + H(+) = squalene + diphosphate + NADP(+) [RHEA:22232]
  2 (2E,6E)-farnesyl diphosphate = presqualene diphosphate + diphosphate [RHEA:22672]
  presqualene diphosphate + NADH + H(+) = squalene + diphosphate + NAD(+) [RHEA:22228]
Step 2 of 3: squalene monooxygenase (EC 1.14.14.17). Genes: Sqle (STECAR_R08101, A0A7K6VUJ5)
  squalene + reduced [NADPH--hemoprotein reductase] + O2 = (S)-2,3-epoxysqualene + oxidized [NADPH--hemoprotein reductase] + H2O + H(+) [RHEA:25282]
